Pathway: Retinol metabolism - Lemur catta (Ring-tailed lemur)
KEGG pathway lcat00830
Organism: Lemur catta (Ring-tailed lemur) (Eukaryotes > Animals > Mammals > Primates)
The steps and any description are KEGG's general ones. This genome's genes are matched to them by orthology.
Class: Metabolism > Metabolism of cofactors and vitamins

## Reactions
- beta-Carotene => Retinal. beta-Carotene + Oxygen <=> 2 Retinal (R00032, EC 1.13.11.63). Catalysed by beta-carotene 15,15'-dioxygenase: BCO1 (123625067).
- Retinal => Retinoate. Retinal + NAD+ + H2O <=> Retinoate + NADH + H+ (R02123, EC 1.2.1.36). Catalysed by retinal dehydrogenase: ALDH1A2 (123623225), ALDH1A3 (123644546), 123645639, 123645640, 123646038, 123646040.
- Retinoate => all-trans-Retinoyl-beta-glucuronide. Retinoate + UDP-glucuronate <=> all-trans-Retinoyl-beta-glucuronide + UDP (R02902, EC 2.4.1.17). Catalysed by glucuronosyltransferase: 123624858, UGT2A3 (123624859), 123624861, 123624862, 123624863, 123624867, 123624868, 123643446, 123643760, 123643798, 123643799, 123643801, 123643802, 123643803, 123643804, 123643805.
- Retinoate => all-trans-18-Hydroxyretinoic acid. Retinoate + [Reduced NADPH---hemoprotein reductase] + Oxygen <=> all-trans-18-Hydroxyretinoic acid + [Oxidized NADPH---hemoprotein reductase] + H2O (R08390, EC 1.14.14.1, 1.14.14.-). Catalysed by cytochrome P450 family 1 subfamily A1: 123624369; cytochrome P450 family 2 subfamily A: 123624224, 123624295, 123624296; cytochrome P450 family 2 subfamily C: 123650042, 123650046, 123650138; cytochrome P450 family 3 subfamily A: 123631584, 123631585, 123631588, 123631589; cytochrome P450 family 26 subfamily A: 123649641; cytochrome P450 family 26 subfamily B: 123637036; cytochrome P450 family 26 subfamily C: 123649642; cytochrome P450 family 3 subfamily A4: 123631591, 123631593; cytochrome P450 family 2 subfamily B6: 123624287, 123624291, 123624292; cytochrome P450 family 2 subfamily C8: 123650043, 123650045, 123650047, 123650048; cytochrome P450 family 2 subfamily C18: 123649683.
- Retinoate => all-trans-5,6-Epoxyretinoic acid. Retinoate + NADPH + H+ + Oxygen <=> all-trans-5,6-Epoxyretinoic acid + NADP+ + H2O (R08391, EC 1.14.14.1, 1.14.14.-). Catalysed by cytochrome P450 family 2 subfamily A: 123624224, 123624295, 123624296; cytochrome P450 family 2 subfamily S1: 123624286; cytochrome P450 family 3 subfamily A: 123631584, 123631585, 123631588, 123631589; cytochrome P450 family 3 subfamily A4: 123631591, 123631593; cytochrome P450 family 2 subfamily B6: 123624287, 123624291, 123624292.
- Retinoate => all-trans-4-Hydroxyretinoic acid. Retinoate + [Reduced NADPH---hemoprotein reductase] + Oxygen <=> all-trans-4-Hydroxyretinoic acid + [Oxidized NADPH---hemoprotein reductase] + H2O (R08392, EC 1.14.14.1, 1.14.14.-). Catalysed by cytochrome P450 family 1 subfamily A1: 123624369; cytochrome P450 family 1 subfamily A2: 123624379; cytochrome P450 family 2 subfamily A: 123624224, 123624295, 123624296; cytochrome P450 family 2 subfamily C: 123650042, 123650046, 123650138; cytochrome P450 family 2 subfamily S1: 123624286; cytochrome P450 family 2 subfamily W1: 123632545; cytochrome P450 family 3 subfamily A: 123631584, 123631585, 123631588, 123631589; cytochrome P450 family 26 subfamily A: 123649641; cytochrome P450 family 26 subfamily B: 123637036; cytochrome P450 family 26 subfamily C: 123649642; cytochrome P450 family 3 subfamily A4: 123631591, 123631593; cytochrome P450 family 2 subfamily B6: 123624287, 123624291, 123624292; cytochrome P450 family 2 subfamily C8: 123650043, 123650045, 123650047, 123650048; cytochrome P450 family 2 subfamily C18: 123649683.
- Retinal => Retinoate. Retinal + Oxygen + H2O <=> Retinoate + Hydrogen peroxide (R02125, EC 1.2.3.1). Catalysed by aldehyde oxidase: 123643320, 123643621, 123643919.
- 11-cis-Retinal <=> 11-cis-Retinol. 11-cis-Retinol + NAD+ <=> 11-cis-Retinal + NADH + H+ (R03048, EC 1.1.1.315, 1.1.1.-). Catalysed by 11-cis-retinol dehydrogenase / 3alpha-hydroxysteroid dehydrogenase: RDH5 (123639691); retinol dehydrogenase 10: RDH10 (123644972).
- 11-cis-Retinol => 11-cis-Retinyl palmitate. Palmitoyl-CoA + 11-cis-Retinol <=> CoA + 11-cis-Retinyl palmitate (R08381, EC 2.3.1.76). Catalysed by diacylglycerol O-acyltransferase 1: DGAT1 (123644864).
- 11-cis-Retinol => 11-cis-Retinyl palmitate. Palmitoylphosphatidylcholine + 11-cis-Retinol <=> 11-cis-Retinyl palmitate + 2-Acyl-sn-glycero-3-phosphocholine (R08389, EC 2.3.1.135). Catalysed by phosphatidylcholine-retinol O-acyltransferase: LRAT (123637689).
- 11-cis-Retinal <=> 11-cis-Retinol. 11-cis-Retinol + NADP+ <=> 11-cis-Retinal + NADPH + H+ (R08380, EC 1.1.1.-). Catalysed by retinol dehydrogenase 10: RDH10; retinol dehydrogenase 11: RDH11 (123647631).
- 9-cis-Retinol <=> 9-cis-Retinal. 9-cis-Retinol + NAD+ <=> 9-cis-Retinal + NADH + H+ (R08382, EC 1.1.1.315). Catalysed by 11-cis-retinol dehydrogenase / 3alpha-hydroxysteroid dehydrogenase: RDH5.
- 9-cis-Retinal => 9-cis-Retinoic acid. 9-cis-Retinal + Oxygen + H2O <=> 9-cis-Retinoic acid + Hydrogen peroxide (R08384, EC 1.2.3.1). Catalysed by aldehyde oxidase: 123643320, 123643621, 123643919.
- 9-cis-Retinal => 9-cis-Retinoic acid. 9-cis-Retinal + NAD+ + H2O <=> 9-cis-Retinoic acid + NADH + H+ (R08385, EC 1.2.1.36). Catalysed by retinal dehydrogenase: ALDH1A2, ALDH1A3, 123645639, 123645640, 123646038, 123646040.
- 9-cis-Retinol <=> 9-cis-Retinal. 9-cis-Retinol + NADP+ <=> 9-cis-Retinal + NADPH + H+ (R08383, EC 1.1.1.-). Catalysed by dehydrogenase/reductase SDR family member 4: 123620157; retinol dehydrogenase 11: RDH11; retinol dehydrogenase 12: RDH12 (123640307).
- Retinol <=> Retinal. Retinol + NAD+ <=> Retinal + NADH + H+ (R02124, EC 1.1.1.1, 1.1.1.105). Catalysed by S-(hydroxymethyl)glutathione dehydrogenase / alcohol dehydrogenase: ADH5 (123627341); retinol dehydrogenase / 3alpha-hydroxysteroid dehydrogenase: DHRS9 (123643607); retinol dehydrogenase 16: 123639627, 123639628; 17beta-estradiol 17-dehydrogenase / all-trans-retinol dehydrogenase (NAD+) / 3alpha(17beta)-hydroxysteroid dehydrogenase (NAD+): 123639631, HSD17B6 (123639632); alcohol dehydrogenase 1/7: 123627348, 123627349, 123627350, 123627351, 123627353, ADH7 (123627354); alcohol dehydrogenase 4: 123627338, ADH4 (123627339); all-trans-retinol dehydrogenase (NAD+): SDR16C5 (123644775); dehydrogenase/reductase SDR family member 7C: 123621128, DHRS7C (123650604).
- Retinol => Retinyl ester. Acyl-CoA + Retinol <=> CoA + Retinyl ester (R02366, EC 2.3.1.76). Catalysed by diacylglycerol O-acyltransferase 1: DGAT1; diacylglycerol O-acyltransferase 2-like protein 4: AWAT2 (123628304).
- Retinyl ester => Retinol. Retinyl palmitate + H2O <=> Retinol + Hexadecanoic acid (R02368, EC 3.1.1.-). Catalysed by patatin-like phospholipase domain-containing protein 4: PNPLA4 (123628001).
- Retinol <=> Retinyl palmitate. Palmitoyl-CoA + Retinol <=> CoA + Retinyl palmitate (R02367, EC 2.3.1.76). Catalysed by diacylglycerol O-acyltransferase 1: DGAT1; diacylglycerol O-acyltransferase 2-like protein 4: AWAT2.
- Retinol => all-trans-13,14-Dihydroretinol. all-trans-13,14-Dihydroretinol + Acceptor <=> Retinol + Reduced acceptor (R07163, EC 1.3.99.23). Catalysed by all-trans-retinol 13,14-reductase: RETSAT (123637118).
- Retinol <=> Retinal. Retinol + NADP+ <=> Retinal + NADPH + H+ (R08379, EC 1.1.1.300, 1.1.1.-). Catalysed by short-chain dehydrogenase/reductase 3: DHRS3 (123634453); dehydrogenase/reductase SDR family member 4: 123620157; retinol dehydrogenase 8: RDH8 (123635052); retinol dehydrogenase 10: RDH10; retinol dehydrogenase 11: RDH11; retinol dehydrogenase 12: RDH12; retinol dehydrogenase 13: RDH13 (123624668).
- Retinol => Retinyl ester. Phosphatidylcholine + Retinol <=> 2-Acyl-sn-glycero-3-phosphocholine + Retinyl ester (R08387, EC 2.3.1.135). Catalysed by phosphatidylcholine-retinol O-acyltransferase: LRAT.
- Retinyl ester => 11-cis-Retinol. Retinyl ester + H2O <=> 11-cis-Retinol + Fatty acid (R08388, EC 3.1.1.64). Catalysed by retinoid isomerohydrolase / lutein isomerase: RPE65 (123635529).
- Retinol => all-trans-3,4-Didehydroretinol. Retinol + 2 Reduced adrenal ferredoxin + 2 H+ + Oxygen <=> all-trans-3,4-Didehydroretinol + 2 Oxidized adrenal ferredoxin + 2 H2O (R11952, EC 1.14.19.53). Catalysed by all-trans-retinol 3,4-desaturase: 123643351.
